Organism: Arachis ipaensis
Source: PlantRegMap
Method: promoter motif matches that lie in conserved elements or pass the FunTFBS conservation filter

Targets with a functional binding site (FunTFBS) (16):
Araip.AS3YV, Araip.B0RQS, Araip.E28AI, Araip.GK0QP, Araip.GVK2U, Araip.HWD4L, Araip.IXA1U, Araip.M88I4, Araip.N5Q83, Araip.UF354, Araip.VGJ9R, Araip.WQG5H, Araip.Y4DBT, Araip.Y5NDQ, Araip.Y6P2P, Araip.ZG2VU

Targets with a motif in a conserved element (238):
Araip.0178A, Araip.039WX, Araip.05VR1, Araip.09B71, Araip.0W448, Araip.11ALG, Araip.11G56, Araip.14EMX, Araip.14INY, Araip.14Z5H, Araip.1F9FC, Araip.1H1H0, Araip.1R8Y6, Araip.1S689, Araip.1SE6K, Araip.1WF4V, Araip.1X7FM, Araip.1Y9G3, Araip.227GZ, Araip.22CZG, Araip.2404G, Araip.26B5V, Araip.279B9, Araip.2D3N5, Araip.2E5U0,
Araip.306R5, Araip.321HD, Araip.3Y3FX, Araip.40MRP, Araip.441P7, Araip.46DGX, Araip.46Y3T, Araip.47627, Araip.4C9AQ, Araip.4UA5D, Araip.4UH18, Araip.4V81G, Araip.543CV, Araip.5907H, Araip.5C4KN, Araip.5G0TZ, Araip.5MH5W, Araip.5Q6DZ, Araip.63K0Z, Araip.65AV8, Araip.65ILZ, Araip.698LF, Araip.6FG7P, Araip.6K2AJ, Araip.6NM80,
Araip.7C4DD, Araip.7M3FG, Araip.7M6VI, Araip.7PM4L, Araip.8H43N, Araip.8L8DB, Araip.8Z0D8, Araip.91947, Araip.956UE, Araip.9JN5W, Araip.9K299, Araip.9K4BS, Araip.A34IS, Araip.A7LEY, Araip.A9R22, Araip.AAA73, Araip.AGI4M, Araip.AK3ZS, Araip.AT4SU, Araip.AUQ13, Araip.B1U9G, Araip.B20QH, Araip.B594V, Araip.B72DY, Araip.B8ZRE,
Araip.BMG4F, Araip.BP6MA, Araip.BUW0U, Araip.C4BMV, Araip.C69IZ, Araip.CF4RY, Araip.CHF3L, Araip.D16QR, Araip.D5FHV, Araip.DAB6I, Araip.DAC9M, Araip.DC4LL, Araip.DCD0J, Araip.DE4JR, Araip.DR3UJ, Araip.DYV42, Araip.E15FG, Araip.E55CH, Araip.E9FQW, Araip.EB6ED, Araip.EFK2L, Araip.EG4KN, Araip.EN37W, Araip.EZ87E, Araip.F5HRN,
Araip.F5VA5, Araip.F8ZTU, Araip.FG09W, Araip.FI5UZ, Araip.FI684, Araip.FP8JQ, Araip.FQX5D, Araip.FS8SK, Araip.FW2CL, Araip.G0G46, Araip.G33UP, Araip.G34L5, Araip.G3KVX, Araip.G7F8Y, Araip.GD3PG, Araip.GV8P6, Araip.GVP17, Araip.H1145, Araip.H1Q4T, Araip.H4QT2, Araip.H68NF, Araip.I2PDU, Araip.I6LH9, Araip.ICE1V, Araip.J4RXP,
Araip.J8R2V, Araip.JRZ09, Araip.K37W3, Araip.K3P1M, Araip.K88FU, Araip.KBK7S, Araip.KHL6Q, Araip.KV5EI, Araip.KVV1P, Araip.L3XXB, Araip.L5JBB, Araip.L8K4F, Araip.LG925, Araip.LJJ47, Araip.LR8SY, Araip.M2R4N, Araip.M7FAH, Araip.M9H9S, Araip.MT4QW, Araip.MZK8T, Araip.N1XQS, Araip.N2G5P, Araip.N7CYE, Araip.N8DDP, Araip.N9KRJ,
Araip.N9T4X, Araip.NR67D, Araip.NS4X8, Araip.NT3HC, Araip.NT3M3, Araip.NTF4Q, Araip.NTR9K, Araip.P048V, Araip.P2PYR, Araip.P6WM6, Araip.P8ABP, Araip.PF7TX, Araip.PI3PE, Araip.PU5EV, Araip.PYU91, Araip.Q0191, Araip.Q9675, Araip.Q9BA1, Araip.QN4MB, Araip.QS5NG, Araip.QU1CY, Araip.R1ZXJ, Araip.R8PMN, Araip.RD9MC, Araip.RQ6YM,
Araip.RV92P, Araip.S42DI, Araip.S4KNL, Araip.S51EU, Araip.S5XMZ, Araip.SD3NU, Araip.SHL6B, Araip.SPH3C, Araip.T3AKP, Araip.T5402, Araip.T7FES, Araip.T8T39, Araip.T9454, Araip.TA5I6, Araip.TF5RD, Araip.TG4Z7, Araip.TQ5RK, Araip.TQP7Q, Araip.TYL9N, Araip.U5SDE, Araip.U8LVY, Araip.UTF6M, Araip.UX58S, Araip.UYS8R, Araip.UZW4Z,
Araip.V12TA, Araip.V2CL1, Araip.V2HWW, Araip.V4DDW, Araip.V5VZB, Araip.V6V8W, Araip.V9I9U, Araip.VC43M, Araip.VHQ6E, Araip.VR6X5, Araip.W2KBF, Araip.WD45U, Araip.WG31Z, Araip.WHS59, Araip.WT55S, Araip.X2670, Araip.X6QYG, Araip.XA6QM, Araip.XE2LQ, Araip.XE9VH, Araip.Y03PJ, Araip.Y0PMH, Araip.Y5B3K, Araip.Y6K7H, Araip.Y6QH4,
Araip.YK7C2, Araip.YLE89, Araip.YT0BK, Araip.Z1UJ0, Araip.Z54HF, Araip.Z57SD, Araip.Z789E, Araip.Z8WL1, Araip.Z9VMD, Araip.ZEW2Y, Araip.ZG1M9, Araip.ZJI7H, Araip.ZPW0R

Regulon: Araip.FU4GL targets
